Target: Iglc1
Organism: Rattus norvegicus (translated from human by orthology)
Evidence: text mining, prediction, high-throughput screens or automatic expansion of pathway diagrams; not curated as such by hand
Identifier: A0A0G2K8K8

Text-mined or predicted regulation:
- Zfp263 regulates transcription of Iglc1 [PAZAR, DoRothEA confidence D; PMID 19887448]
- Transcription factors without a cited paper, each regulates transcription of Iglc1: Egr1 [PAZAR, DoRothEA confidence D]